Glycine, serine, alanine, and threonine metabolism in Klebsiella pneumoniae ERR2221121
Subsystem of AGORA2 Klebsiella pneumoniae ERR2221121, a genome-scale metabolic model of Klebsiella pneumoniae ERR2221121, version 2.01. It holds 25 reactions and 31 genes.
Reactions are grouped by the subsystem they have in other AGORA2 strains.

- ammonioacetone + Water + O2 -> Hydrogen peroxide + methylglyoxal + Ammonium in the cytoplasm. Aminoacetone:Oxygen Oxidoreductase (Deaminating) (Flavin-Containing) (EC 1.4.3.21, 1.4.3.4, 1.4.3.6), encoded by ERR2221121.contigs.RAST.CDS.3898.
- L-aspartate + ATP -> 4-Phospho-L-aspartate + ADP in the cytoplasm. aspartate kinase, irreversible, encoded by ERR2221121.contigs.RAST.CDS.2541 or ERR2221121.contigs.RAST.CDS.2308 or ERR2221121.contigs.RAST.CDS.2724.
- L-Aspartate 4-semialdehyde + Nicotinamide adenine dinucleotide phosphate + hydrogenphosphate <-> 4-Phospho-L-aspartate + proton + Nicotinamide adenine dinucleotide phosphate - reduced in the cytoplasm. aspartate-semialdehyde dehydrogenase (EC 1.2.1.11), encoded by ERR2221121.contigs.RAST.CDS.4200 or ERR2221121.contigs.RAST.CDS.672.
- Choline sulfate + Water -> Choline + proton + sulfate in the cytoplasm. Choline sulfate sulfohydrolase (EC 3.1.6.6), encoded by ERR2221121.contigs.RAST.CDS.5456.
- Choline + Nicotinamide adenine dinucleotide -> betaine aldehyde + proton + Nicotinamide adenine dinucleotide - reduced in the cytoplasm. choline dehydrogenase (EC 1.1.1.-, 1.1.1.1), encoded by ERR2221121.contigs.RAST.CDS.2962.
- betaine aldehyde + Water + Nicotinamide adenine dinucleotide -> glycine betaine + 2 proton + Nicotinamide adenine dinucleotide - reduced in the cytoplasm. betaine-aldehyde dehydrogenase (EC 1.2.1.8), encoded by ERR2221121.contigs.RAST.CDS.2961.
- betaine aldehyde + Water + Nicotinamide adenine dinucleotide phosphate -> glycine betaine + 2 proton + Nicotinamide adenine dinucleotide phosphate - reduced in the cytoplasm. betaine-aldehyde dehydrogenase (EC 1.2.1.8), encoded by ERR2221121.contigs.RAST.CDS.2961.
- L-homoserine + Nicotinamide adenine dinucleotide <-> L-Aspartate 4-semialdehyde + proton + Nicotinamide adenine dinucleotide - reduced in the cytoplasm. homoserine dehydrogenase (NADH) (EC 1.1.1.3), encoded by ERR2221121.contigs.RAST.CDS.2724 or ERR2221121.contigs.RAST.CDS.2308.
- L-homoserine + Nicotinamide adenine dinucleotide phosphate <-> L-Aspartate 4-semialdehyde + proton + Nicotinamide adenine dinucleotide phosphate - reduced in the cytoplasm. homoserine dehydrogenase (NADPH) (EC 1.1.1.3), encoded by ERR2221121.contigs.RAST.CDS.2724 or ERR2221121.contigs.RAST.CDS.2308.
- ATP + L-homoserine -> ADP + proton + O-phosphonato-L-homoserine(2-) in the cytoplasm. homoserine kinase (EC 2.7.1.39), encoded by ERR2221121.contigs.RAST.CDS.2307.
- Water + O-phosphonato-L-homoserine(2-) -> hydrogenphosphate + L-threonine in the cytoplasm. Threonine Synthase (EC 4.2.3.1), encoded by ERR2221121.contigs.RAST.CDS.2306.
- L-threonine -> Acetaldehyde + Glycine in the cytoplasm. Threonine aldolase, encoded by ERR2221121.contigs.RAST.CDS.2587.
- Glycine + proton + Lipoylprotein -> S-Aminomethyldihydrolipoylprotein + Carbon dioxide in the cytoplasm. glycine-cleavage complex (EC 1.4.4.2), encoded by ERR2221121.contigs.RAST.CDS.3335.
- S-Aminomethyldihydrolipoylprotein + 5,6,7,8-Tetrahydrofolate -> Dihydrolipolprotein + 5,10-Methylenetetrahydrofolate + Ammonium in the cytoplasm. glycine cleavage complex (EC 2.1.2.10), encoded by ERR2221121.contigs.RAST.CDS.3334 and ERR2221121.contigs.RAST.CDS.3333.
- Dihydrolipolprotein + Nicotinamide adenine dinucleotide -> proton + Lipoylprotein + Nicotinamide adenine dinucleotide - reduced in the cytoplasm. glycine-cleavage complex (EC 1.8.1.4), encoded by (ERR2221121.contigs.RAST.CDS.3335 and ERR2221121.contigs.RAST.CDS.3334) or (unknown gene and ERR2221121.contigs.RAST.CDS.3334 and unknown gene).
- Acetyl-CoA + Glycine -> L-2-amino-3-oxobutanoic acid + Coenzyme A in the cytoplasm. glycine C-acetyltransferase irreversible, encoded by ERR2221121.contigs.RAST.CDS.4367.
- S-Adenosyl-L-methionine + Glycine -> S-Adenosyl-L-homocysteine + proton + Sarcosine in the cytoplasm. Glycine N-Methyltransferase (EC 2.1.1.156, 2.1.1.162, 2.1.1.20), no gene assigned.
- Nicotinamide adenine dinucleotide + L-threonine -> L-2-amino-3-oxobutanoic acid + proton + Nicotinamide adenine dinucleotide - reduced in the cytoplasm. L-threonine dehydrogenase (EC 1.1.1.103), encoded by ERR2221121.contigs.RAST.CDS.4366.
- L-threonine -> 2-Oxobutanoate + Ammonium in the cytoplasm. L-Threonine Deaminase (EC 4.3.1.19), encoded by ERR2221121.contigs.RAST.CDS.4882 or ERR2221121.contigs.RAST.CDS.1821 or ERR2221121.contigs.RAST.CDS.585.
- 3-Phospho-D-glycerate + Nicotinamide adenine dinucleotide <-> 3-phosphonatooxypyruvate(3-) + proton + Nicotinamide adenine dinucleotide - reduced in the cytoplasm. 3-Phospho-D-glycerateNAD+ 2-oxidoreductase (EC 1.1.1.95), encoded by ERR2221121.contigs.RAST.CDS.2909 or ERR2221121.contigs.RAST.CDS.347 or ERR2221121.contigs.RAST.CDS.3689 or ERR2221121.contigs.RAST.CDS.3326.
- 3-phosphonatooxypyruvate(3-) + L-glutamate -> 2-Oxoglutarate + O-Phospho-L-serine in the cytoplasm. Phosphoserine Transaminase (EC 2.6.1.52), encoded by ERR2221121.contigs.RAST.CDS.849.
- Water + O-Phospho-L-serine -> hydrogenphosphate + L-serine in the cytoplasm. Phosphoserine Phosphatase (L-Serine) (EC 3.1.3.3), encoded by ERR2221121.contigs.RAST.CDS.2324 or ERR2221121.contigs.RAST.CDS.648 or ERR2221121.contigs.RAST.CDS.705.
- L-serine + 5,6,7,8-Tetrahydrofolate -> Glycine + Water + 5,10-Methylenetetrahydrofolate in the cytoplasm. glycine hydroxymethyltransferase, encoded by ERR2221121.contigs.RAST.CDS.5496.
- Pyruvate + L-serine <-> L-alanine + 3-hydroxypyruvate in the cytoplasm. serine-pyruvate aminotransferase (EC 2.6.1.51), encoded by ERR2221121.contigs.RAST.CDS.661 and ERR2221121.contigs.RAST.CDS.661.
- D-serine -> Ammonium + Pyruvate in the cytoplasm. d_Serine deaminase (EC 4.3.1.18), encoded by ERR2221121.contigs.RAST.CDS.3241.

Genes: ERR2221121.contigs.RAST.CDS.3898, ERR2221121.contigs.RAST.CDS.4200, ERR2221121.contigs.RAST.CDS.672, ERR2221121.contigs.RAST.CDS.2541, ERR2221121.contigs.RAST.CDS.2308, ERR2221121.contigs.RAST.CDS.2724, ERR2221121.contigs.RAST.CDS.2961, ERR2221121.contigs.RAST.CDS.2962, ERR2221121.contigs.RAST.CDS.5456, ERR2221121.contigs.RAST.CDS.3335, ERR2221121.contigs.RAST.CDS.3334, ERR2221121.contigs.RAST.CDS.3333, ERR2221121.contigs.RAST.CDS.5496, ERR2221121.contigs.RAST.CDS.4367, ERR2221121.contigs.RAST.CDS.2307, ERR2221121.contigs.RAST.CDS.2909, ERR2221121.contigs.RAST.CDS.347, ERR2221121.contigs.RAST.CDS.3689, ERR2221121.contigs.RAST.CDS.3326, ERR2221121.contigs.RAST.CDS.849, ERR2221121.contigs.RAST.CDS.2324, ERR2221121.contigs.RAST.CDS.648, ERR2221121.contigs.RAST.CDS.705, ERR2221121.contigs.RAST.CDS.3241, ERR2221121.contigs.RAST.CDS.661, ERR2221121.contigs.RAST.CDS.2587, ERR2221121.contigs.RAST.CDS.4366, ERR2221121.contigs.RAST.CDS.4882, ERR2221121.contigs.RAST.CDS.1821, ERR2221121.contigs.RAST.CDS.585, ERR2221121.contigs.RAST.CDS.2306